L-lysine degradation via saccharopine pathway in Bacillus methanolicus PB1

Class: Amino-acid degradation. Proteins placed by automatic annotation (unreviewed entries).

Sub-pathway: glutaryl-CoA from L-lysine
Step 6 of 6: dihydrolipoyllysine-residue succinyltransferase (EC 2.3.1.61). Genes: odhB (PB1_11459, I3DVA3)
  N(6)-[(R)-dihydrolipoyl]-L-lysyl-[protein] + succinyl-CoA = N(6)-[(R)-S(8)-succinyldihydrolipoyl]-L-lysyl-[protein] + CoA [RHEA:15213]
